A KEGG organism pathway
Organism: Candidatus Paraluminiphilus aquimaris (Prokaryotes > Bacteria > other Gammaproteobacteria > Paraluminiphilus)
Genes are placed on KEGG's reference pathway by orthology. The organism may not use every step.

[Reaction sequence 1 (genes listed for only part of it)]
1) Pyruvate => (R)-2-Methylmalate. Reaction R07399. No gene is listed for this step.
2) (R)-2-Methylmalate <=> 2-Methylmaleate. (R)-2-Methylmalate <=> 2-Methylmaleate + H2O (R03896, EC 4.2.1.35). Catalysed by 3-isopropylmalate/(R)-2-methylmalate dehydratase large subunit: leuC (E0F26_08315); 3-isopropylmalate/(R)-2-methylmalate dehydratase small subunit: leuD (E0F26_08320).
3) 2-Methylmaleate <=> D-erythro-3-Methylmalate. 2-Methylmaleate + H2O <=> D-erythro-3-Methylmalate (R03898, EC 4.2.1.35). Catalysed by 3-isopropylmalate/(R)-2-methylmalate dehydratase large subunit: leuC; 3-isopropylmalate/(R)-2-methylmalate dehydratase small subunit: leuD.
4) D-erythro-3-Methylmalate <=> 2-Oxobutanoate. 2-Oxobutanoate + CO2 + NADH + H+ <=> D-erythro-3-Methylmalate + NAD+ (R00994, EC 1.1.1.85). Catalysed by 3-isopropylmalate dehydrogenase: leuB (E0F26_08325).

[Further reactions]
* Pyruvate => (S)-2-Acetolactate. (S)-2-Acetolactate + CO2 <=> 2 Pyruvate (R00226, EC 2.2.1.6). Catalysed by acetolactate synthase I/II/III large subunit: E0F26_05750, E0F26_07010; acetolactate synthase I/III small subunit: ilvN (E0F26_05755).
* Itaconate <=> Itaconyl-CoA. ATP + Itaconate + CoA <=> ADP + Orthophosphate + Itaconyl-CoA (R02404, EC 6.2.1.5). Catalysed by succinyl-CoA synthetase alpha subunit: sucD (E0F26_09700); succinyl-CoA synthetase beta subunit: E0F26_09705.

Name of this pathway: C5-Branched dibasic acid metabolism - Candidatus Paraluminiphilus aquimaris
KEGG pathway paqm00660
Class: Metabolism > Carbohydrate metabolism
